A KEGG organism pathway
Organism: Pseudophryne corroboree (corroboree frog) (Eukaryotes > Animals > Amphibians > Anura)
Projected from a reference pathway through KEGG orthologs, so not all of it need apply to this organism.

## Reaction sequence 1
1. Palmitoyl-CoA => 3-Dehydrosphinganine. Palmitoyl-CoA + L-Serine <=> 3-Dehydrosphinganine + CoA + CO2 (R01281, EC 2.3.1.50). Catalysed by serine palmitoyltransferase: SPTLC1 (134893232), 134910469, SPTLC2 (134981067).
2. 3-Dehydrosphinganine => Sphinganine. Sphinganine + NADP+ <=> 3-Dehydrosphinganine + NADPH + H+ (R02978, EC 1.1.1.102). Catalysed by 3-dehydrosphinganine reductase: KDSR (134927907).
3. Sphinganine => Dihydroceramide. Acyl-CoA + Sphinganine <=> CoA + Dihydroceramide (R06517, EC 2.3.1.291). Catalysed by sphingoid base N-palmitoyltransferase: CERS6 (134944747), CERS5 (135006354).
4. Dihydroceramide => N-Acylsphingosine. Dihydroceramide + 2 Ferrocytochrome b5 + Oxygen + 2 H+ <=> N-Acylsphingosine + 2 Ferricytochrome b5 + 2 H2O (R06519, EC 1.14.19.17). Catalysed by sphingolipid 4-desaturase/C4-monooxygenase: DEGS1 (134910690), 134949163, DEGS2 (134981147).
5. N-Acylsphingosine => Sphingosine. N-Acylsphingosine + H2O <=> Fatty acid + Sphingosine (R01494, EC 3.5.1.23). Catalysed by alkaline ceramidase: ACER2 (134899444).

## Further reactions
- Glucosylceramide => Lactosylceramide. Glucosylceramide + UDP-alpha-D-galactose <=> Lactosylceramide + UDP (R03354, EC 2.4.1.274). Catalysed by beta-1,4-galactosyltransferase 6: B4GALT6 (134928193); beta-1,4-galactosyltransferase 5: B4GALT5 (135055167).
- Sphingosine => Sphingosine 1-phosphate. Sphingosine + ATP <=> Sphingosine 1-phosphate + ADP (R01926, EC 2.7.1.91). Catalysed by sphingosine kinase: SPHK2 (134966185).
- Dihydroceramide => Sphinganine. Dihydroceramide + H2O <=> Fatty acid + Sphinganine (R06518, EC 3.5.1.23). Catalysed by dihydroceramidase: ACER3 (134997336).
- Sphinganine => Sphinganine 1-phosphate. ATP + Sphinganine <=> ADP + Sphinganine 1-phosphate (R02976, EC 2.7.1.91). Catalysed by sphingosine kinase: SPHK2.
- Sphinganine 1-phosphate => Sphinganine. Sphinganine 1-phosphate + H2O <=> Sphinganine + Orthophosphate (R06520, EC 3.1.3.4). Catalysed by phospholipid phosphatase: PLPP2 (134903374), 134936118, PLPP3 (134957404), PLPP1 (135056713).
- Ceramide 1-phosphate => N-Acylsphingosine. Ceramide 1-phosphate + H2O <=> N-Acylsphingosine + Orthophosphate (R06522, EC 3.1.3.4). Catalysed by phospholipid phosphatase: PLPP2, 134936118, PLPP3, PLPP1.
- Galactosylceramide => N-Acylsphingosine. Galactosylceramide + H2O <=> D-Galactose + N-Acylsphingosine (R03617, EC 3.2.1.46). Catalysed by galactosylceramidase: GALC (134981060).
- Sphingomyelin => N-Acylsphingosine. Sphingomyelin + H2O <=> N-Acylsphingosine + Choline phosphate (R02541, EC 3.1.4.12). Catalysed by sphingomyelin phosphodiesterase 3: SMPD3 (134969643).
- N-Acylsphingosine <=> Sphingomyelin. N-Acylsphingosine + Phosphatidylcholine <=> Sphingomyelin + 1,2-Diacyl-sn-glycerol (R08969, EC 2.7.8.27). Catalysed by sphingomyelin synthase / ceramide phosphoethanolamine synthase / phosphatidylethanolamine phospholipase C: SGMS2 (134910790), SGMS1 (135056483).
- N-Acylsphingosine => Ceramide phosphoethanolamine. Phosphatidylethanolamine + N-Acylsphingosine <=> Ceramide phosphoethanolamine + 1,2-Diacyl-sn-glycerol (R13541, EC 2.7.8.48). Catalysed by sphingomyelin synthase / ceramide phosphoethanolamine synthase / phosphatidylethanolamine phospholipase C: SGMS2, SGMS1; ceramide phosphoethanolamine synthase / phosphatidylethanolamine phospholipase C: SAMD8 (135055061).
- Sulfatide => Galactosylceramide. Sulfatide + H2O <=> Galactosylceramide + Sulfate (R04856, EC 3.1.6.8). Catalysed by arylsulfatase A: ARSA (134932317).
- Sphingosine => N-Acylsphingosine. Acyl-CoA + Sphingosine <=> CoA + N-Acylsphingosine (R01496, EC 2.3.1.291). Catalysed by sphingoid base N-palmitoyltransferase: CERS6, CERS5.
- Psychosine => Sphingosine. Psychosine + H2O <=> D-Galactose + Sphingosine (R13179, EC 3.2.1.46). Catalysed by galactosylceramidase: GALC.
- Lactosylceramide sulfate => Lactosylceramide. Lactosylceramide sulfate + H2O <=> Lactosylceramide + Sulfate (R12961, EC 3.1.6.8). Catalysed by arylsulfatase A: ARSA.
- Lactosylceramide sulfate => Gangliotriaosylceramide-II3 sulfate. UDP-N-acetyl-D-galactosamine + Lactosylceramide sulfate <=> UDP + Gangliotriaosylceramide-II3 sulfate (R12962, EC 2.4.1.92). Catalysed by (N-Acetylneuraminyl)-galactosylglucosylceramide N-acetylgalactosaminyltransferase: B4GALNT1 (135010020).
- Sphingosine 1-phosphate => Sphingosine. Sphingosine 1-phosphate + H2O <=> Sphingosine + Orthophosphate (R06521, EC 3.1.3.4). Catalysed by phospholipid phosphatase: PLPP2, 134936118, PLPP3, PLPP1.

Name of this pathway: Sphingolipid metabolism - Pseudophryne corroboree (corroboree frog)
KEGG pathway pcob00600
Class: Metabolism > Lipid metabolism

## Modules complete in this genome
- Lactosylceramide biosynthesis (M00066)
- Sphingosine biosynthesis (M00099)
- Ceramide biosynthesis (M00094)
